A KEGG organism pathway
Organism: Fusarium poae (Eukaryotes > Fungi > Ascomycetes > Sordariomycetes)
Projected from a reference pathway through KEGG orthologs, so not all of it need apply to this organism.

[Reactions]
* Dolichyl phosphate D-mannose + [Protein]-L-serine <=> Dolichyl phosphate + G13027 (R07620, EC 2.4.1.109). Catalysed by dolichyl-phosphate-mannose-protein mannosyltransferase: FPOAC1_000632, FPOAC1_001646, FPOAC1_005096.
* GDP-D-mannose + G13027 <=> GDP + G10737 (R09300, EC 2.4.1.-). Catalysed by alpha 1,2-mannosyltransferase: MNT1 (FPOAC1_011986).
* GDP-D-mannose + G10737 <=> GDP + G10842 (R09301, EC 2.4.1.-). Catalysed by alpha 1,2-mannosyltransferase: MNT1.
* GDP-D-mannose + G10842 <=> GDP + G10843 (R09302). Catalysed by alpha 1,3-mannosyltransferase: FPOAC1_002741, FPOAC1_004364, FPOAC1_007774.
* GDP-D-mannose + G10843 <=> GDP + G11055 (R09303, EC 2.4.1.-). Catalysed by alpha 1,3-mannosyltransferase: FPOAC1_002741, FPOAC1_004364, FPOAC1_007774.

This pathway is Other types of O-glycan biosynthesis - Fusarium poae.
KEGG pathway fpoa00514
Class: Metabolism > Glycan biosynthesis and metabolism
